AGORA2 Bifidobacterium boum DSM 20432: CoA synthesis
Organism: Bifidobacterium boum DSM 20432
10 reactions and 8 genes.

1. acyl-carrier protein synthase (ACPS1), EC 2.7.8.7
   apoprotein + CoA => acyl carrier protein + H+ + adenosine 3,5-bismonophosphate(4-)  (cytosol)
   Genes: g.239935.CDS.1680
   MetaNetX MNXR81542

2. Pantothenate Kinase (PNTK), EC 2.7.1.33
   ATP + (R)-Pantothenate => D-4-Phosphopantothenate + ADP + H+  (cytosol)
   Genes: g.239935.CDS.1554
   Rhea 16376; KEGG R03018; MetaNetX MNXR103050

3. Phosphopantothenate-Cysteine Ligase (PPNCL3), EC 6.3.2.-, 6.3.2.5
   D-4-Phosphopantothenate + ATP + L-cysteine => N-((R)-4-Phosphopantothenoyl)-L-cysteine + AMP + H+ + Diphosphate  (cytosol)
   Genes: g.239935.CDS.1633
   Rhea 25159; KEGG R04230; MetaNetX MNXR103120

4. Phosphopantothenoylcysteine Decarboxylase (PPCDC), EC 4.1.1.36
   N-((R)-4-Phosphopantothenoyl)-L-cysteine + H+ => CO2 + Pantetheine 4-phosphate  (cytosol)
   Genes: g.239935.CDS.1633 and g.239935.CDS.1633
   Rhea 16796; KEGG R03269; MetaNetX MNXR103098

5. Phosphopantetheine Adenylyltransferase (Ec 2.7.7.3) (PTPAT)
   ATP + H+ + Pantetheine 4-phosphate => Dephospho-CoA + Diphosphate  (cytosol)
   Genes: g.239935.CDS.119
   MetaNetX MNXR4514

6. Dephospho Coenzyme A Kinase (DPCOAK), EC 2.7.1.24
   ATP + Dephospho-CoA => ADP + CoA + H+  (cytosol)
   Genes: g.239935.CDS.333
   Rhea 18248; KEGG R00130; MetaNetX MNXR97762

7. (R)-4-Phosphopantothenate:L-Cysteine Ligase Ec:6.3.2.5 (r0671)
   D-4-Phosphopantothenate + CTP + L-cysteine => N-((R)-4-Phosphopantothenoyl)-L-cysteine + CMP + H+ + Diphosphate  (cytosol)
   Genes: g.239935.CDS.1633
   MetaNetX MNXR4400

8. 2 dehydropantoate formaldehyde lyase 3 methyl 2 oxobutanoate forming (2DHPL)
   2-Dehydropantoate <=> 3-methyl-2-oxobutanoate + formaldehyde  (cytosol)
   Genes: g.239935.CDS.364
   MetaNetX MNXR7147

9. 3-methyl-2-oxobutanoate hydroxymethyltransferase (MOHMT), EC 2.1.2.11
   3-methyl-2-oxobutanoate + H2O + 5,10-Methylenetetrahydrofolate => 2-Dehydropantoate + 5,6,7,8-Tetrahydrofolate  (cytosol)
   Genes: g.239935.CDS.364
   MetaNetX MNXR3626

10. 2 dehydropantoate 2 reductase (DPRr), EC 1.1.1.169
   2-Dehydropantoate + H+ + NADPH <=> NADP+ + (R)-Pantoate  (cytosol)
   Genes: g.239935.CDS.1208 or g.239935.CDS.1017 or g.239935.CDS.1017
   MetaNetX MNXR1788

Genes: g.239935.CDS.364, g.239935.CDS.1680, g.239935.CDS.333, g.239935.CDS.1208, g.239935.CDS.1017, g.239935.CDS.1554, g.239935.CDS.1633, g.239935.CDS.119